A KEGG organism pathway
Organism: Dickeya parazeae (Prokaryotes > Bacteria > Enterobacteria > Dickeya)
Genes are placed on KEGG's reference pathway by orthology. The organism may not use every step.

## Reactions
* 5-Oxopentanoate <=> Glutarate. 5-Oxopentanoate + NAD+ + H2O <=> Glutarate + NADH + H+ (R02401, EC 1.2.1.20). Catalysed by succinate-semialdehyde dehydrogenase / glutarate-semialdehyde dehydrogenase: Dd586_1850, Dd586_2846.
* Crotonoyl-CoA => (S)-3-Hydroxybutanoyl-CoA. (S)-3-Hydroxybutanoyl-CoA <=> Crotonoyl-CoA + H2O (R03026, EC 4.2.1.17). Catalysed by 3-hydroxyacyl-CoA dehydrogenase / enoyl-CoA hydratase / 3-hydroxybutyryl-CoA epimerase: Dd586_2799; 3-hydroxyacyl-CoA dehydrogenase / enoyl-CoA hydratase / 3-hydroxybutyryl-CoA epimerase / enoyl-CoA isomerase: Dd586_0200.
* (S)-3-Hydroxybutanoyl-CoA <=> Acetoacetyl-CoA. (S)-3-Hydroxybutanoyl-CoA + NAD+ <=> Acetoacetyl-CoA + NADH + H+ (R01975, EC 1.1.1.35). Catalysed by 3-hydroxyacyl-CoA dehydrogenase / enoyl-CoA hydratase / 3-hydroxybutyryl-CoA epimerase: Dd586_2799; 3-hydroxyacyl-CoA dehydrogenase / enoyl-CoA hydratase / 3-hydroxybutyryl-CoA epimerase / enoyl-CoA isomerase: Dd586_0200.
* (R)-2-Hydroxyglutarate <=> 2-Oxoglutarate (R13036, EC 1.1.-.-). Catalysed by (R)-2-hydroxyglutarate dehydrogenase: Dd586_1652.
* [Dihydrolipoyllysine-residue succinyltransferase] S-glutaryldihydrolipoyllysine => Glutaryl-CoA. Glutaryl-CoA + Enzyme N6-(dihydrolipoyl)lysine <=> CoA + [Dihydrolipoyllysine-residue succinyltransferase] S-glutaryldihydrolipoyllysine (R02571, EC 2.3.1.61). Catalysed by 2-oxoglutarate dehydrogenase E2 component (dihydrolipoamide succinyltransferase): Dd586_1188.
* Enzyme N6-(dihydrolipoyl)lysine => Enzyme N6-(lipoyl)lysine. Enzyme N6-(dihydrolipoyl)lysine + NAD+ <=> Enzyme N6-(lipoyl)lysine + NADH + H+ (R07618, EC 1.8.1.4). Catalysed by dihydrolipoyl dehydrogenase: Dd586_3506.
* Cadaverine => 5-Aminopentanal. Cadaverine + 2-Oxoglutarate <=> 5-Aminopentanal + L-Glutamate (R12214, EC 2.6.1.82). Catalysed by putrescine aminotransferase: Dd586_2605.
* 5-Aminopentanal => 5-Aminopentanoate. 5-Aminopentanal + NAD+ + H2O <=> 5-Aminopentanoate + NADH + H+ (R12215, EC 1.2.1.19). Catalysed by aminobutyraldehyde dehydrogenase: Dd586_2606.
* L-Lysine <=> (3S)-3,6-Diaminohexanoate (R00461, EC 5.4.3.2). Catalysed by lysine 2,3-aminomutase: Dd586_0022.
* D-Lysine <=> 6-Amino-2-oxohexanoate. D-Lysine + 2-Oxo acid <=> 6-Amino-2-oxohexanoate + D-Amino acid (R02851, EC 2.6.1.21). Catalysed by D-alanine transaminase: Dd586_1307, Dd586_2840.

Name of this pathway: Lysine degradation - Dickeya parazeae
KEGG pathway ddc00310
Class: Metabolism > Amino acid metabolism
